A KEGG organism pathway
Organism: Sciurus vulgaris (Eurasian red squirrel)
Genes are placed on KEGG's reference pathway by orthology. The organism may not use every step.
Only part of this genome's gene assignments is listed here.

Reaction sequence 1
Step 1: 1-Phosphatidyl-D-myo-inositol => 1-Phosphatidyl-1D-myo-inositol 4-phosphate. ATP + 1-Phosphatidyl-D-myo-inositol <=> ADP + 1-Phosphatidyl-1D-myo-inositol 4-phosphate (R03361, EC 2.7.1.67). Catalysed by phosphatidylinositol 4-kinase B: PI4KB (306670510).
Step 2: 1-Phosphatidyl-1D-myo-inositol 4-phosphate => 1-Phosphatidyl-D-myo-inositol 4,5-bisphosphate. ATP + 1-Phosphatidyl-1D-myo-inositol 4-phosphate <=> ADP + 1-Phosphatidyl-D-myo-inositol 4,5-bisphosphate (R03469, EC 2.7.1.68). Catalysed by 1-phosphatidylinositol-4-phosphate 5-kinase: PIP5K1B (306644767), PIP5K1A (306665893).
Step 3: 1-Phosphatidyl-D-myo-inositol 4,5-bisphosphate => D-myo-Inositol 1,4,5-trisphosphate. 1-Phosphatidyl-D-myo-inositol 4,5-bisphosphate + H2O <=> D-myo-Inositol 1,4,5-trisphosphate + 1,2-Diacyl-sn-glycerol (R03435, EC 3.1.4.11). Catalysed by phosphatidylinositol phospholipase C, gamma-1: PLCG1 (306653842); phosphatidylinositol phospholipase C, delta: PLCD1 (306647197), PLCD3 (306655631), PLCD4 (306658346); phosphatidylinositol phospholipase C, beta: PLCB3 (306638787), PLCB2 (306654712), PLCB1 (306655122), PLCB4 (306655123); phosphatidylinositol phospholipase C, gamma-2: PLCG2 (306648834); phosphatidylinositol phospholipase C, eta: PLCH2 (306667154), PLCH1 (306670976).
Step 4: D-myo-Inositol 1,4,5-trisphosphate => 1D-myo-Inositol 1,3,4,5-tetrakisphosphate. ATP + D-myo-Inositol 1,4,5-trisphosphate <=> ADP + 1D-myo-Inositol 1,3,4,5-tetrakisphosphate (R03433, EC 2.7.1.127). Catalysed by 1D-myo-inositol-triphosphate 3-kinase: ITPKB (306641493), ITPKC (306647852), ITPKA (306653564).

Reaction sequence 2
Step 1: 1D-myo-Inositol 1,3,4-trisphosphate => 1D-myo-Inositol 1,3,4,6-tetrakisphosphate. ATP + 1D-myo-Inositol 1,3,4-trisphosphate <=> ADP + 1D-myo-Inositol 1,3,4,6-tetrakisphosphate (R03429, EC 2.7.1.159). Catalysed by inositol-1,3,4-trisphosphate 5/6-kinase / inositol-tetrakisphosphate 1-kinase: ITPK1 (306654260).
Step 2: 1D-myo-Inositol 1,3,4,6-tetrakisphosphate => 1D-myo-Inositol 1,3,4,5,6-pentakisphosphate. ATP + 1D-myo-Inositol 1,3,4,6-tetrakisphosphate <=> ADP + 1D-myo-Inositol 1,3,4,5,6-pentakisphosphate (R03478, EC 2.7.1.140). Catalysed by inositol-polyphosphate multikinase: IPMK (306660069).
Step 3: 1D-myo-Inositol 1,3,4,5,6-pentakisphosphate => Phytic acid. Phytic acid + ADP <=> 1D-myo-Inositol 1,3,4,5,6-pentakisphosphate + ATP (R05202, EC 2.7.1.158). Catalysed by inositol-pentakisphosphate 2-kinase: IPPK (306643363).

Reaction sequence 3 (genes listed for only part of it)
Step 1: 1D-myo-Inositol 1,3,4,5-tetrakisphosphate => 1D-myo-Inositol 1,3,4-trisphosphate. Reaction R03430.
Step 2: 1D-myo-Inositol 1,3,4-trisphosphate => D-myo-Inositol 3,4-bisphosphate. Reaction R03427.
Step 3: D-myo-Inositol 3,4-bisphosphate => 1D-myo-Inositol 3-phosphate. D-myo-Inositol 3,4-bisphosphate + H2O <=> 1D-myo-Inositol 3-phosphate + Orthophosphate (R04372, EC 3.1.3.66). Catalysed by inositol polyphosphate-4-phosphatase: INPP4A (306644394), INPP4B (306670190).
Step 4: 1D-myo-Inositol 3-phosphate => myo-Inositol. 1D-myo-Inositol 3-phosphate + H2O <=> myo-Inositol + Orthophosphate (R01187, EC 3.1.3.25). Catalysed by myo-inositol-1(or 4)-monophosphatase: IMPA1 (306640961), IMPA2 (306643001).

Further reactions
- 1-Phosphatidyl-D-myo-inositol => Inositol 1-phosphate. 1-Phosphatidyl-D-myo-inositol + H2O <=> Inositol 1-phosphate + 1,2-Diacyl-sn-glycerol (R03332, EC 3.1.4.11). Catalysed by phosphatidylinositol phospholipase C, gamma-1: PLCG1; phosphatidylinositol phospholipase C, delta: PLCD1, PLCD3, PLCD4; phosphatidylinositol phospholipase C, beta: PLCB3, PLCB2, PLCB1, PLCB4; phosphatidylinositol phospholipase C, gamma-2: PLCG2; phosphatidylinositol phospholipase C, eta: PLCH2, PLCH1.
- Inositol 1-phosphate => myo-Inositol. Inositol 1-phosphate + H2O <=> myo-Inositol + Orthophosphate (R01185, EC 3.1.3.25). Catalysed by myo-inositol-1(or 4)-monophosphatase: IMPA1, IMPA2.
- Glycerone phosphate => D-Glyceraldehyde 3-phosphate. D-Glyceraldehyde 3-phosphate <=> Glycerone phosphate (R01015, EC 5.3.1.1). Catalysed by triosephosphate isomerase (TIM): TPI1 (306662907).
- myo-Inositol => 1-Phosphatidyl-D-myo-inositol. CDP-diacylglycerol + myo-Inositol <=> CMP + 1-Phosphatidyl-D-myo-inositol (R01802, EC 2.7.8.11). Catalysed by CDP-diacylglycerol--inositol 3-phosphatidyltransferase: CDIPT (306649665), ACX6B4_026614 (306664182), ACX6B4_028512 (306666080).
- 1-Phosphatidyl-D-myo-inositol => 1-Phosphatidyl-1D-myo-inositol 3-phosphate. ATP + 1-Phosphatidyl-D-myo-inositol <=> ADP + 1-Phosphatidyl-1D-myo-inositol 3-phosphate (R03362, EC 2.7.1.137, 2.7.1.154). Catalysed by phosphatidylinositol 3-kinase: PIK3C3 (306643287); phosphatidylinositol-4-phosphate 3-kinase: PIK3C2A (306640186), PIK3C2B (306642052), PIK3C2G (306662025).
- 1-Phosphatidyl-1D-myo-inositol 3-phosphate => 1-Phosphatidyl-D-myo-inositol. 1-Phosphatidyl-1D-myo-inositol 3-phosphate + H2O <=> 1-Phosphatidyl-D-myo-inositol + Orthophosphate (R03363, EC 3.1.3.67). Catalysed by phosphatidylinositol-3,4,5-trisphosphate 3-phosphatase and dual-specificity protein phosphatase PTEN: ACX6B4_005233 (306642801), PTEN (306660161).
- Phosphatidylinositol-3,4,5-trisphosphate => 1-Phosphatidyl-D-myo-inositol 4,5-bisphosphate. Phosphatidylinositol-3,4,5-trisphosphate + H2O <=> 1-Phosphatidyl-D-myo-inositol 4,5-bisphosphate + Orthophosphate (R04513, EC 3.1.3.67). Catalysed by phosphatidylinositol-3,4,5-trisphosphate 3-phosphatase and dual-specificity protein phosphatase PTEN: ACX6B4_005233, PTEN.
- 1-Phosphatidyl-D-myo-inositol 4,5-bisphosphate => 1-Phosphatidyl-1D-myo-inositol 4-phosphate. 1-Phosphatidyl-D-myo-inositol 4,5-bisphosphate + H2O <=> 1-Phosphatidyl-1D-myo-inositol 4-phosphate + Orthophosphate (R04404, EC 3.1.3.36). Catalysed by inositol polyphosphate 5-phosphatase INPP5E: INPP5E (306645448); synaptojanin: SYNJ2 (306665847), SYNJ1 (306670868).
- 1-Phosphatidyl-1D-myo-inositol 4-phosphate => 1-Phosphatidyl-1D-myo-inositol 3,4-bisphosphate. ATP + 1-Phosphatidyl-1D-myo-inositol 4-phosphate <=> ADP + 1-Phosphatidyl-1D-myo-inositol 3,4-bisphosphate (R05795, EC 2.7.1.154). Catalysed by phosphatidylinositol-4-phosphate 3-kinase: PIK3C2A, PIK3C2B, PIK3C2G.
- 1-Phosphatidyl-1D-myo-inositol 3,4-bisphosphate => 1-Phosphatidyl-1D-myo-inositol 3-phosphate. 1-Phosphatidyl-1D-myo-inositol 3,4-bisphosphate + H2O <=> 1-Phosphatidyl-1D-myo-inositol 3-phosphate + Orthophosphate (R07299, EC 3.1.3.66). Catalysed by inositol polyphosphate-4-phosphatase: INPP4A, INPP4B.
- 1-Phosphatidyl-1D-myo-inositol 3,5-bisphosphate => 1-Phosphatidyl-1D-myo-inositol 5-phosphate. 1-Phosphatidyl-1D-myo-inositol 3,5-bisphosphate + H2O <=> 1-Phosphatidyl-1D-myo-inositol 5-phosphate + Orthophosphate (R10928, EC 3.1.3.95). Catalysed by myotubularin-related protein 1/2: MTMR2 (306638688), MTMR1 (306651640); myotubularin-related protein 3/4: MTMR4 (306656310), MTMR3 (306668150); myotubularin-related protein 14: MTMR14 (306650394).
- 1-Phosphatidyl-1D-myo-inositol 5-phosphate => 1-Phosphatidyl-D-myo-inositol 4,5-bisphosphate. ATP + 1-Phosphatidyl-1D-myo-inositol 5-phosphate <=> ADP + 1-Phosphatidyl-D-myo-inositol 4,5-bisphosphate (R05803, EC 2.7.1.149). Catalysed by 1-phosphatidylinositol-5-phosphate 4-kinase: ACX6B4_001725 (306639293), PIP4K2A (306641280), PIP4K2B (306656635), PIP4K2C (306662623).
- 1-Phosphatidyl-D-myo-inositol 4,5-bisphosphate => Phosphatidylinositol-3,4,5-trisphosphate. ATP + 1-Phosphatidyl-D-myo-inositol 4,5-bisphosphate <=> ADP + Phosphatidylinositol-3,4,5-trisphosphate (R04545, EC 2.7.1.153). Catalysed by phosphatidylinositol-4,5-bisphosphate 3-kinase catalytic subunit alpha/beta/delta: PIK3CD (306662790), PIK3CB (306670312), PIK3CA (306671108); phosphatidylinositol-4,5-bisphosphate 3-kinase catalytic subunit gamma: PIK3CG (306668678).
- Phosphatidylinositol-3,4,5-trisphosphate => 1-Phosphatidyl-1D-myo-inositol 3,4-bisphosphate. Phosphatidylinositol-3,4,5-trisphosphate + H2O <=> 1-Phosphatidyl-1D-myo-inositol 3,4-bisphosphate + Orthophosphate (R09827, EC 3.1.3.36, 3.1.3.86). Catalysed by phosphatidylinositol-3,4,5-trisphosphate 5-phosphatase 2: INPPL1 (306639939); inositol polyphosphate 5-phosphatase INPP5E: INPP5E; synaptojanin: SYNJ2, SYNJ1.
- 1-Phosphatidyl-1D-myo-inositol 3,5-bisphosphate => 1-Phosphatidyl-1D-myo-inositol 3-phosphate. 1-Phosphatidyl-1D-myo-inositol 3,5-bisphosphate + H2O <=> 1-Phosphatidyl-1D-myo-inositol 3-phosphate + Orthophosphate (R12124, EC 3.1.3.-). Catalysed by phosphatidylinositol 3,5-bisphosphate 5-phosphatase: FIG4 (306666843).
- 1-Phosphatidyl-1D-myo-inositol 4-phosphate => 1-Phosphatidyl-D-myo-inositol. 1-Phosphatidyl-1D-myo-inositol 4-phosphate + H2O <=> 1-Phosphatidyl-D-myo-inositol + Orthophosphate (R11680, EC 3.1.3.-). Catalysed by phosphatidylinositol 4-phosphatase: SACM1L (306646766).
- myo-Inositol 4-phosphate => myo-Inositol. myo-Inositol 4-phosphate + H2O <=> myo-Inositol + Orthophosphate (R01186, EC 3.1.3.25). Catalysed by myo-inositol-1(or 4)-monophosphatase: IMPA1, IMPA2.
- D-myo-Inositol 1,4,5-trisphosphate => 1D-myo-Inositol 1,4,5,6-tetrakisphosphate. ATP + D-myo-Inositol 1,4,5-trisphosphate <=> ADP + 1D-myo-Inositol 1,4,5,6-tetrakisphosphate (R05800, EC 2.7.1.151). Catalysed by inositol-polyphosphate multikinase: IPMK.
- 1D-myo-Inositol 1,4,5,6-tetrakisphosphate => 1D-myo-Inositol 1,3,4,5,6-pentakisphosphate. ATP + 1D-myo-Inositol 1,4,5,6-tetrakisphosphate <=> ADP + 1D-myo-Inositol 1,3,4,5,6-pentakisphosphate (R05801, EC 2.7.1.151). Catalysed by inositol-polyphosphate multikinase: IPMK.
- 1D-myo-Inositol 1,3,4,5-tetrakisphosphate => D-myo-Inositol 1,4,5-trisphosphate. 1D-myo-Inositol 1,3,4,5-tetrakisphosphate + H2O <=> D-myo-Inositol 1,4,5-trisphosphate + Orthophosphate (R03434, EC 3.1.3.62). Catalysed by multiple inositol-polyphosphate phosphatase / 2,3-bisphosphoglycerate 3-phosphatase: ACX6B4_022591 (306660159), ACX6B4_022618 (306660186).
- 1D-myo-Inositol 1,3,4-trisphosphate => 1D-myo-Inositol 1,3,4,5-tetrakisphosphate. ATP + 1D-myo-Inositol 1,3,4-trisphosphate <=> ADP + 1D-myo-Inositol 1,3,4,5-tetrakisphosphate (R03428, EC 2.7.1.159). Catalysed by inositol-1,3,4-trisphosphate 5/6-kinase / inositol-tetrakisphosphate 1-kinase: ITPK1.
- Phytic acid => 1-Diphosinositol pentakisphosphate. ATP + Phytic acid <=> ADP + 1-Diphosinositol pentakisphosphate (R05799, EC 2.7.4.24). Catalysed by inositol-hexakisphosphate/diphosphoinositol-pentakisphosphate 1-kinase: PPIP5K1 (306654324), PPIP5K2 (306664775).
- 5-PP-InsP5 => 1D-myo-Inositol 1,5-bis(diphosphate) 2,3,4,6-tetrakisphosphate. ATP + 5-PP-InsP5 <=> ADP + 1D-myo-Inositol 1,5-bis(diphosphate) 2,3,4,6-tetrakisphosphate (R08964, EC 2.7.4.24). Catalysed by inositol-hexakisphosphate/diphosphoinositol-pentakisphosphate 1-kinase: PPIP5K1, PPIP5K2.
- 1D-myo-Inositol 3,4,5,6-tetrakisphosphate <=> 1D-myo-Inositol 1,3,4,5,6-pentakisphosphate. ATP + 1D-myo-Inositol 3,4,5,6-tetrakisphosphate <=> ADP + 1D-myo-Inositol 1,3,4,5,6-pentakisphosphate (R03479, EC 2.7.1.134). Catalysed by inositol-1,3,4-trisphosphate 5/6-kinase / inositol-tetrakisphosphate 1-kinase: ITPK1.
- D-Glucose 6-phosphate <=> 1D-myo-Inositol 3-phosphate (R07324, EC 5.5.1.4). Catalysed by myo-inositol-1-phosphate synthase: ISYNA1 (306646344).

The pathway described above: Inositol phosphate metabolism - Sciurus vulgaris (Eurasian red squirrel)
KEGG pathway svul00562
Class: Metabolism > Carbohydrate metabolism

Modules complete in this genome
- Inositol phosphate metabolism, PI=> PIP2 => Ins(1,4,5)P3 => Ins(1,3,4,5)P4 (M00130)
- Inositol phosphate metabolism, Ins(1,3,4)P3 => phytate (M00132)
